A KEGG organism pathway
Organism: Staphylococcus pseudintermedius HKU10-03 (Prokaryotes > Bacteria > Bacilli > Staphylococcus)
The steps and any description are KEGG's general ones. This genome's genes are matched to them by orthology.

## Reactions
* L-Tyrosine => L-Tyrosyl-tRNA(Tyr). ATP + L-Tyrosine + tRNA(Tyr) <=> AMP + Diphosphate + L-Tyrosyl-tRNA(Tyr) (R02918, EC 6.1.1.1). Catalysed by tyrosyl-tRNA synthetase: SPSINT_1497.
* L-Alanine => L-Alanyl-tRNA. ATP + L-Alanine + tRNA(Ala) <=> AMP + Diphosphate + L-Alanyl-tRNA (R03038, EC 6.1.1.7). Catalysed by alanyl-tRNA synthetase: SPSINT_1383.
* L-Arginine => L-Arginyl-tRNA(Arg). ATP + L-Arginine + tRNA(Arg) <=> AMP + Diphosphate + L-Arginyl-tRNA(Arg) (R03646, EC 6.1.1.19). Catalysed by arginyl-tRNA synthetase: SPSINT_0305.
* L-Asparagine => L-Asparaginyl-tRNA(Asn). ATP + L-Asparagine + tRNA(Asn) <=> AMP + Diphosphate + L-Asparaginyl-tRNA(Asn) (R03648, EC 6.1.1.22). Catalysed by asparaginyl-tRNA synthetase: SPSINT_1157.
* L-Asparaginyl-tRNA(Asn) => L-Aspartyl-tRNA(Asn). L-Asparaginyl-tRNA(Asn) + L-Glutamate + Orthophosphate + ADP <=> L-Aspartyl-tRNA(Asn) + L-Glutamine + ATP + H2O (R04212, EC 6.3.5.6). Catalysed by aspartyl-tRNA(Asn)/glutamyl-tRNA(Gln) amidotransferase subunit A: SPSINT_1654; aspartyl-tRNA(Asn)/glutamyl-tRNA(Gln) amidotransferase subunit B: SPSINT_1653; aspartyl-tRNA(Asn)/glutamyl-tRNA(Gln) amidotransferase subunit C: SPSINT_1655.
* L-Cysteine => L-Cysteinyl-tRNA(Cys). ATP + L-Cysteine + tRNA(Cys) <=> AMP + Diphosphate + L-Cysteinyl-tRNA(Cys) (R03650, EC 6.1.1.16). Catalysed by cysteinyl-tRNA synthetase: SPSINT_0204.
* L-Glutamate => L-Glutamyl-tRNA(Gln). ATP + L-Glutamate + tRNA(Gln) <=> AMP + Diphosphate + L-Glutamyl-tRNA(Gln) (R03651, EC 6.1.1.24). Catalysed by nondiscriminating glutamyl-tRNA synthetase: SPSINT_0202.
* Glutaminyl-tRNA => L-Glutamyl-tRNA(Gln). Glutaminyl-tRNA + L-Glutamate + Orthophosphate + ADP <=> L-Glutamyl-tRNA(Gln) + L-Glutamine + ATP + H2O (R03905, EC 6.3.5.7). Catalysed by aspartyl-tRNA(Asn)/glutamyl-tRNA(Gln) amidotransferase subunit A: SPSINT_1654; aspartyl-tRNA(Asn)/glutamyl-tRNA(Gln) amidotransferase subunit B: SPSINT_1653; aspartyl-tRNA(Asn)/glutamyl-tRNA(Gln) amidotransferase subunit C: SPSINT_1655.
* Glycine => Glycyl-tRNA(Gly). ATP + Glycine + tRNA(Gly) <=> AMP + Diphosphate + Glycyl-tRNA(Gly) (R03654, EC 6.1.1.14). Catalysed by glycyl-tRNA synthetase: SPSINT_1333.
* L-Histidine => L-Histidyl-tRNA(His). ATP + L-Histidine + tRNA(His) <=> AMP + Diphosphate + L-Histidyl-tRNA(His) (R03655, EC 6.1.1.21). Catalysed by histidyl-tRNA synthetase: SPSINT_1395.
* L-Isoleucine => L-Isoleucyl-tRNA(Ile). ATP + L-Isoleucine + tRNA(Ile) <=> AMP + Diphosphate + L-Isoleucyl-tRNA(Ile) (R03656, EC 6.1.1.5). Catalysed by isoleucyl-tRNA synthetase: SPSINT_0898.
* L-Leucine => L-Leucyl-tRNA. ATP + L-Leucine + tRNA(Leu) <=> AMP + Diphosphate + L-Leucyl-tRNA (R03657, EC 6.1.1.4). Catalysed by leucyl-tRNA synthetase: SPSINT_1524.
* L-Lysine => L-Lysyl-tRNA. ATP + L-Lysine + tRNA(Lys) <=> AMP + Diphosphate + L-Lysyl-tRNA (R03658, EC 6.1.1.6). Catalysed by lysyl-tRNA synthetase, class II: SPSINT_0181.
* L-Methionine => L-Methionyl-tRNA. ATP + L-Methionine + tRNA(Met) <=> AMP + Diphosphate + L-Methionyl-tRNA (R03659, EC 6.1.1.10). Catalysed by methionyl-tRNA synthetase: SPSINT_0153.
* L-Methionyl-tRNA + 10-Formyltetrahydrofolate <=> Tetrahydrofolate + N-Formylmethionyl-tRNA (R03940, EC 2.1.2.9). Catalysed by methionyl-tRNA formyltransferase: SPSINT_0921.
* L-Phenylalanine => L-Phenylalanyl-tRNA(Phe). ATP + L-Phenylalanine + tRNA(Phe) <=> AMP + Diphosphate + L-Phenylalanyl-tRNA(Phe) (R03660, EC 6.1.1.20). Catalysed by phenylalanyl-tRNA synthetase alpha chain: SPSINT_0838; phenylalanyl-tRNA synthetase beta chain: SPSINT_0839.
* L-Proline => L-Prolyl-tRNA(Pro). ATP + L-Proline + tRNA(Pro) <=> AMP + Diphosphate + L-Prolyl-tRNA(Pro) (R03661, EC 6.1.1.15). Catalysed by prolyl-tRNA synthetase: SPSINT_0990.
* L-Serine => L-Seryl-tRNA(Ser). ATP + L-Serine + tRNA(Ser) <=> AMP + Diphosphate + L-Seryl-tRNA(Ser) (R03662, EC 6.1.1.11). Catalysed by seryl-tRNA synthetase: SPSINT_2443.
* L-Threonine => L-Threonyl-tRNA(Thr). ATP + L-Threonine + tRNA(Thr) <=> AMP + Diphosphate + L-Threonyl-tRNA(Thr) (R03663, EC 6.1.1.3). Catalysed by threonyl-tRNA synthetase: SPSINT_1441.
* L-Tryptophan => L-Tryptophanyl-tRNA(Trp). ATP + L-Tryptophan + tRNA(Trp) <=> AMP + Diphosphate + L-Tryptophanyl-tRNA(Trp) (R03664, EC 6.1.1.2). Catalysed by tryptophanyl-tRNA synthetase: SPSINT_0673.
* L-Valine => L-Valyl-tRNA(Val). ATP + L-Valine + tRNA(Val) <=> AMP + Diphosphate + L-Valyl-tRNA(Val) (R03665, EC 6.1.1.9). Catalysed by valyl-tRNA synthetase: SPSINT_1420.
* L-Aspartate => L-Aspartyl-tRNA(Asp). tRNA(Asp) + L-Aspartate + ATP <=> L-Aspartyl-tRNA(Asp) + Diphosphate + AMP (R05577, EC 6.1.1.12). Catalysed by aspartyl-tRNA synthetase: SPSINT_1394.
* L-Glutamate => L-Glutamyl-tRNA(Glu). tRNA(Glu) + L-Glutamate + ATP <=> L-Glutamyl-tRNA(Glu) + Diphosphate + AMP (R05578, EC 6.1.1.24). Catalysed by nondiscriminating glutamyl-tRNA synthetase: SPSINT_0202.
* L-Serine => L-Seryl-tRNA(Sec). ATP + L-Serine + tRNA(Sec) <=> AMP + Diphosphate + L-Seryl-tRNA(Sec) (R08218, EC 6.1.1.11). Catalysed by seryl-tRNA synthetase: SPSINT_2443.

## Other genes on the map
* SPSINT_t0009: tRNA-Ala [K14218]
* SPSINT_t0039: tRNA-Ala [K14218]
* SPSINT_t0048: tRNA-Ala [K14218]
* SPSINT_t0007: tRNA-Arg [K14219]
* SPSINT_t0011: tRNA-Arg [K14219]
* SPSINT_t0014: tRNA-Arg [K14219]
* SPSINT_t0041: tRNA-Arg [K14219]
* SPSINT_t0013: tRNA-Asn [K14220]
* SPSINT_t0017: tRNA-Asn [K14220]
* SPSINT_t0057: tRNA-Asn [K14220]
* SPSINT_t0021: tRNA-Asp [K14221]
* SPSINT_t0034: tRNA-Asp [K14221]
* SPSINT_t0058: tRNA-Asp [K14221]
* SPSINT_t0027: tRNA-Cys [K14222]
* SPSINT_t0028: tRNA-Gln [K14223]
* SPSINT_t0053: tRNA-Gln [K14223]
* SPSINT_t0016: tRNA-Glu [K14224]
* SPSINT_t0023: tRNA-Glu [K14224]
* SPSINT_t0056: tRNA-Glu [K14224]
* SPSINT_t0059: tRNA-Glu [K14224]
* SPSINT_t0005: tRNA-Gly [K14225]
* SPSINT_t0018: tRNA-Gly [K14225]
* SPSINT_t0025: pseudogene [K14225]
* SPSINT_t0026: pseudogene [K14225]
* SPSINT_t0043: tRNA-Gly [K14225]
* SPSINT_t0050: tRNA-Gly [K14225]
* SPSINT_t0019: tRNA-His [K14226]
* SPSINT_t0029: tRNA-His [K14226]
* SPSINT_t0010: tRNA-Ile [K14227]
* SPSINT_t0049: tRNA-Ile [K14227]
* SPSINT_t0006: tRNA-Leu [K14228]
* SPSINT_t0024: tRNA-Leu [K14228]
* SPSINT_t0042: tRNA-Leu [K14228]
* SPSINT_t0044: tRNA-Leu [K14228]
* SPSINT_t0051: tRNA-Leu [K14228]
* SPSINT_t0004: tRNA-Lys [K14229]
* SPSINT_t0045: tRNA-Lys [K14229]
* SPSINT_t0052: tRNA-Lys [K14229]
* SPSINT_t0022: tRNA-Met [K14230]
* SPSINT_t0035: tRNA-Met [K14230]
* SPSINT_t0037: tRNA-Met [K14230]
* SPSINT_t0038: tRNA-Met [K14230]
* SPSINT_t0020: tRNA-Phe [K14231]
* SPSINT_t0033: tRNA-Phe [K14231]
* SPSINT_t0008: tRNA-Pro [K14232]
* SPSINT_t0040: tRNA-Pro [K14232]
* SPSINT_t0001: tRNA-Ser [K14233]
* SPSINT_t0012: tRNA-Ser [K14233]
* SPSINT_t0015: tRNA-Ser [K14233]
* SPSINT_t0036: tRNA-Ser [K14233]
* SPSINT_t0003: tRNA-Thr [K14234]
* SPSINT_t0032: tRNA-Thr [K14234]
* SPSINT_t0046: tRNA-Thr [K14234]
* SPSINT_t0030: tRNA-Trp [K14235]
* SPSINT_t0031: tRNA-Tyr [K14236]
* SPSINT_t0054: tRNA-Tyr [K14236]
* SPSINT_t0002: tRNA-Val [K14237]
* SPSINT_t0047: tRNA-Val [K14237]
* SPSINT_t0055: tRNA-Val [K14237]

This pathway is Aminoacyl-tRNA biosynthesis - Staphylococcus pseudintermedius HKU10-03.
KEGG pathway ssd00970
Class: Genetic Information Processing > Translation
